Organism: Saccharopolyspora erythraea NRRL 2338. Proteins placed by automatic annotation (unreviewed entries).

Other members. Genes: SACE_5881 (A4FLY9)

Pathway: phospholipid metabolism (lipid metabolism) in Saccharopolyspora erythraea NRRL 2338.
